Tetrahydrofolate interconversion in Thermobifida cellulosilytica TB100

Class: One-carbon metabolism. Proteins placed by automatic annotation (unreviewed entries).

Member: glycine hydroxymethyltransferase (EC 2.1.2.1). Genes: glyA (AC529_01615, A0A147KM71)
  (6R)-5,10-methylene-5,6,7,8-tetrahydrofolate + glycine + H2O = (6S)-5,6,7,8-tetrahydrofolate + L-serine [RHEA:15481]
Member: methylenetetrahydrofolate reductase (NADH) (EC 1.5.1.54); methylenetetrahydrofolate reductase [NAD(P)H] (EC 1.5.1.20). Genes: AC529_16065 (A0A147KEG9)
  (6S)-5-methyl-5,6,7,8-tetrahydrofolate + NAD(+) = (6R)-5,10-methylene-5,6,7,8-tetrahydrofolate + NADH + H(+) [RHEA:19821]
Member: methylenetetrahydrofolate dehydrogenase (NADP(+)) (EC 1.5.1.5); methenyltetrahydrofolate cyclohydrolase (EC 3.5.4.9). Genes: folD (AC529_13030, A0A147KG78)
  (6R)-5,10-methylene-5,6,7,8-tetrahydrofolate + NADP(+) = (6R)-5,10-methenyltetrahydrofolate + NADPH [RHEA:22812]
  (6R)-5,10-methenyltetrahydrofolate + H2O = (6R)-10-formyltetrahydrofolate + H(+) [RHEA:23700]
